# Thiamine metabolism - Vanessa cardui (painted lady)
KEGG pathway vcd00730
Organism: Vanessa cardui (painted lady) (Eukaryotes > Animals > Insects > Lepidoptera)
The steps and any description are KEGG's general ones. This genome's genes are matched to them by orthology.
Class: Metabolism > Metabolism of cofactors and vitamins

Reactions
- Thiamin monophosphate => Thiamine. Thiamin monophosphate + H2O <=> Thiamine + Orthophosphate (R02135, EC 3.1.3.1, 3.1.3.2). Catalysed by alkaline phosphatase: 124536772, 124536776, 124543770, 124534161, 124534324, 124540204, 124535549; low molecular weight phosphotyrosine protein phosphatase: 124531840, 124531851.
- Thiamine => Thiamin diphosphate. ATP + Thiamine <=> AMP + Thiamin diphosphate (R00619, EC 2.7.6.2). Catalysed by thiamine pyrophosphokinase: 124532327.
- Thiamin diphosphate => Thiamin monophosphate. Thiamin diphosphate + H2O <=> Thiamin monophosphate + Orthophosphate (R00615, EC 3.6.1.15). Catalysed by nucleoside-triphosphatase: 124529893.
- Thiamin diphosphate => Thiamin triphosphate. Thiamin diphosphate + ADP <=> Thiamin triphosphate + AMP (R11319, EC 2.7.4.3). Catalysed by adenylate kinase: 124530407, Ak2 (124531208), Ak1 (124531410), 124539265.
- [Enzyme]-cysteine + L-Cysteine => [Enzyme]-S-sulfanylcysteine. [Enzyme]-cysteine + L-Cysteine <=> [Enzyme]-S-sulfanylcysteine + L-Alanine (R07460, EC 2.8.1.7). Catalysed by cysteine desulfurase: Nfs1 (124531037).
